Nicotinate and nicotinamide metabolism - Vidua chalybeata (village indigobird)
KEGG pathway vcha00760
Organism: Vidua chalybeata (village indigobird) (Eukaryotes > Animals > Birds > Passeriformes)
The steps and any description are KEGG's general ones. This genome's genes are matched to them by orthology.
Only part of this genome's gene assignments is listed here.
Class: Metabolism > Metabolism of cofactors and vitamins

[Reactions]
  Nicotinate D-ribonucleotide <=> Deamino-NAD+. ATP + Nicotinate D-ribonucleotide <=> Diphosphate + Deamino-NAD+ (R03005, EC 2.7.7.1, 2.7.7.18). Catalysed by nicotinamide mononucleotide adenylyltransferase: NMNAT2 (128791966), NMNAT1 (128798759).
  Deamino-NAD+ => NAD+. ATP + Deamino-NAD+ + L-Glutamine + H2O <=> AMP + Diphosphate + NAD+ + L-Glutamate (R00257, EC 6.3.5.1). Catalysed by NAD+ synthase (glutamine-hydrolysing): NADSYN1 (128790158).
  Nicotinate D-ribonucleotide <=> Nicotinate. Nicotinate D-ribonucleotide + Diphosphate + ADP + Orthophosphate <=> Nicotinate + 5-Phospho-alpha-D-ribose 1-diphosphate + ATP + H2O + H+ (R01724, EC 6.3.4.21). Catalysed by nicotinate phosphoribosyltransferase: NAPRT (128785107).
  Nicotinate D-ribonucleotide => Nicotinate D-ribonucleoside. Nicotinate D-ribonucleotide + H2O <=> Nicotinate D-ribonucleoside + Orthophosphate (R03346, EC 3.1.3.5). Catalysed by 5'-nucleotidase: NT5C1B (128785526), 128789252, NT5C2 (128791336), NT5M (128796278), NT5C (128797581), NT5C1A (128799981), 128801037; 5'-nucleotidase: NT5E (128786297).
  Nicotinate D-ribonucleoside => Nicotinate D-ribonucleotide. Nicotinate D-ribonucleotide + ADP <=> Nicotinate D-ribonucleoside + ATP (R03347, EC 2.7.1.173). Catalysed by nicotinamide/nicotinate riboside kinase: NMRK1 (128782025), 128794617, NMRK2 (128800731).
  Deamino-NAD+ => Nicotinate D-ribonucleotide. Deamino-NAD+ + H2O <=> AMP + Nicotinate D-ribonucleotide (R03004, EC 3.6.1.22, 3.6.1.9). Catalysed by ectonucleotide pyrophosphatase/phosphodiesterase family member 1/3: ENPP1 (128785448), ENPP3 (128785449); NAD+ diphosphatase: NUDT13 (128791472).
  NAD+ => Nicotinamide. NAD+ + H2O <=> Nicotinamide + ADP-ribose (R00102, EC 3.2.2.6). Catalysed by ADP-ribosyl cyclase 2: 128786902.
  1-Methylnicotinamide => N1-Methyl-4-pyridone-5-carboxamide. 1-Methylnicotinamide + Oxygen + H2O <=> N1-Methyl-4-pyridone-5-carboxamide + Hydrogen peroxide + H+ (R04085, EC 1.2.3.1). Catalysed by aldehyde oxidase: AOX1 (128790780).
  1-Methylnicotinamide => N1-Methyl-2-pyridone-5-carboxamide. 1-Methylnicotinamide + Oxygen + H2O <=> N1-Methyl-2-pyridone-5-carboxamide + Hydrogen peroxide + H+ (R08408, EC 1.2.3.1). Catalysed by aldehyde oxidase: AOX1.
  NAD+ => Nicotinamide D-ribonucleotide. NAD+ + H2O <=> AMP + Nicotinamide D-ribonucleotide (R00103, EC 3.6.1.22, 3.6.1.9). Catalysed by ectonucleotide pyrophosphatase/phosphodiesterase family member 1/3: ENPP1, ENPP3; NAD+ diphosphatase: NUDT13.
  Nicotinamide D-ribonucleotide <=> NAD+. ATP + Nicotinamide D-ribonucleotide <=> Diphosphate + NAD+ (R00137, EC 2.7.7.1, 2.7.7.18). Catalysed by nicotinamide mononucleotide adenylyltransferase: NMNAT2, NMNAT1.
  NAD+ => NADP+. ATP + NAD+ <=> ADP + NADP+ (R00104, EC 2.7.1.23). Catalysed by NAD+ kinase: NADK2 (128782495), NADK (128798830).
  NADP+ => Nicotinamide. NADP+ + Nicotinate <=> Nicotinamide + Nicotinic acid adenine dinucleotide phosphate (R00119, EC 2.4.99.20). Catalysed by ADP-ribosyl cyclase 2: 128786902.
  NAD+ => Nicotinamide. NAD+ + Histone N6-acetyl-L-lysine + H2O <=> Nicotinamide + Histone-L-lysine + O-Acetyl-ADP-ribose + H+ (R10633, EC 2.3.1.286). Catalysed by NAD-dependent protein deacetylase sirtuin 3: SIRT3 (128789042); NAD-dependent protein deacetylase sirtuin 5: SIRT5 (128797306).
  NAD+ => Nicotinamide. NAD+ + Protein N6-acetyl-L-lysine + H2O <=> Nicotinamide + Protein lysine + O-Acetyl-ADP-ribose + H+ (R10634, EC 2.3.1.286). Catalysed by NAD-dependent protein deacetylase sirtuin 3: SIRT3; NAD-dependent protein deacetylase sirtuin 5: SIRT5.
  NAD+ <=> NADP+. NADPH + NAD+ + H+ <=> NADP+ + NADH + H+ (R13176, EC 7.1.1.1). Catalysed by proton-translocating NAD(P)+ transhydrogenase: NNT (128782307).
  Nicotinamide D-ribonucleotide <=> Nicotinamide. Nicotinamide D-ribonucleotide + Diphosphate <=> Nicotinamide + 5-Phospho-alpha-D-ribose 1-diphosphate (R01271, EC 2.4.2.12). Catalysed by nicotinamide phosphoribosyltransferase: NAMPT (128788560).
  Nicotinamide D-ribonucleotide => Nicotinamide-beta-riboside. Nicotinamide D-ribonucleotide + H2O <=> Nicotinamide-beta-riboside + Orthophosphate (R02323, EC 3.1.3.5). Catalysed by 5'-nucleotidase: NT5C1B, 128789252, NT5C2, NT5M, NT5C, NT5C1A, 128801037; 5'-nucleotidase: NT5E.
  Nicotinamide-beta-riboside => Nicotinamide D-ribonucleotide. ATP + Nicotinamide-beta-riboside <=> ADP + Nicotinamide D-ribonucleotide (R02324, EC 2.7.1.22). Catalysed by nicotinamide/nicotinate riboside kinase: NMRK1, 128794617, NMRK2.

[Modules complete in this genome]
  NAD biosynthesis, tryptophan => quinolinate => NAD (M00912)
